Pathway: Terpenoid backbone biosynthesis - Baekduia alba
KEGG pathway bala00900
Organism: Baekduia alba (Prokaryotes > Bacteria > Actinomycetota > Baekduia)
Projected from a reference pathway through KEGG orthologs, so not all of it need apply to this organism.
Class: Metabolism > Metabolism of terpenoids and polyketides

Terpenoids, also known as isoprenoids, are a large class of natural products consisting of isoprene (C5) units. There are two biosynthetic pathways, the mevalonate pathway and the non-mevalonate pathway or the MEP/DOXP pathway, for the terpenoid building blocks: isopentenyl diphosphate (IPP) and dimethylallyl diphosphate (DMAPP). The action of prenyltransferases then generates higher-order building blocks: geranyl diphosphate (GPP), farsenyl diphosphate (FPP), and geranylgeranyl diphosphate (GGPP), which are the precursors of monoterpenoids (C10), sesquiterpenoids (C15), and diterpenoids (C20), respectively. Condensation of these building blocks gives rise to the precursors of sterols (C30) and carotenoids (C40). The MEP/DOXP pathway is absent in higher animals and fungi, but in green plants the MEP/DOXP and mevalonate pathways co-exist in separate cellular compartments. The MEP/DOXP pathway, operating in the plastids, is responsible for the formation of essential oil monoterpenes and linalyl acetate, some sesquiterpenes, diterpenes, and carotenoids and phytol. The mevalonate pathway, operating in the cytosol, gives rise to triterpenes, sterols, and most sesquiterpenes.

C5 isoprenoid biosynthesis, non-mevalonate pathway (module M00096, complete in this genome)
1) D-Glyceraldehyde 3-phosphate + Pyruvate <=> 1-Deoxy-D-xylulose 5-phosphate. Pyruvate + D-Glyceraldehyde 3-phosphate <=> 1-Deoxy-D-xylulose 5-phosphate + CO2 (R05636, EC 2.2.1.7). Catalysed by 1-deoxy-D-xylulose-5-phosphate synthase: dxs_2 (DSM104299_03106).
2) 1-Deoxy-D-xylulose 5-phosphate => 2-C-Methyl-D-erythritol 4-phosphate. 2-C-Methyl-D-erythritol 4-phosphate + NADP+ <=> 1-Deoxy-D-xylulose 5-phosphate + NADPH + H+ (R05688, EC 1.1.1.267). Catalysed by 1-deoxy-D-xylulose-5-phosphate reductoisomerase: dxr (DSM104299_02676).
3) 2-C-Methyl-D-erythritol 4-phosphate => 4-(Cytidine 5'-diphospho)-2-C-methyl-D-erythritol. 2-C-Methyl-D-erythritol 4-phosphate + CTP <=> 4-(Cytidine 5'-diphospho)-2-C-methyl-D-erythritol + Diphosphate (R05633, EC 2.7.7.60). Catalysed by 2-C-methyl-D-erythritol 4-phosphate cytidylyltransferase: ispD (DSM104299_04591).
4) 4-(Cytidine 5'-diphospho)-2-C-methyl-D-erythritol => 2-Phospho-4-(cytidine 5'-diphospho)-2-C-methyl-D-erythritol. 4-(Cytidine 5'-diphospho)-2-C-methyl-D-erythritol + ATP <=> 2-Phospho-4-(cytidine 5'-diphospho)-2-C-methyl-D-erythritol + ADP (R05634, EC 2.7.1.148). Catalysed by 4-diphosphocytidyl-2-C-methyl-D-erythritol kinase: ispE (DSM104299_01076).
5) 2-Phospho-4-(cytidine 5'-diphospho)-2-C-methyl-D-erythritol => 2-C-Methyl-D-erythritol 2,4-cyclodiphosphate. 2-Phospho-4-(cytidine 5'-diphospho)-2-C-methyl-D-erythritol <=> 2-C-Methyl-D-erythritol 2,4-cyclodiphosphate + CMP (R05637, EC 4.6.1.12). Catalysed by 2-C-methyl-D-erythritol 2,4-cyclodiphosphate synthase: ispF (DSM104299_04589).
6) 2-C-Methyl-D-erythritol 2,4-cyclodiphosphate => 1-Hydroxy-2-methyl-2-butenyl 4-diphosphate. 2-C-Methyl-D-erythritol 2,4-cyclodiphosphate + 2 Reduced ferredoxin <=> 1-Hydroxy-2-methyl-2-butenyl 4-diphosphate + H2O + 2 Oxidized ferredoxin (R08689, EC 1.17.7.1). Catalysed by (E)-4-hydroxy-3-methylbut-2-enyl-diphosphate synthase: ispG (DSM104299_02684). Alternatively: 1-Hydroxy-2-methyl-2-butenyl 4-diphosphate + H2O + Oxidized flavodoxin <=> 2-C-Methyl-D-erythritol 2,4-cyclodiphosphate + Reduced flavodoxin (R10859, EC 1.17.7.3). Catalysed by (E)-4-hydroxy-3-methylbut-2-enyl-diphosphate synthase: ispG.
7) 1-Hydroxy-2-methyl-2-butenyl 4-diphosphate => Isopentenyl diphosphate. 1-Hydroxy-2-methyl-2-butenyl 4-diphosphate + 2 Reduced ferredoxin + 2 H+ <=> Isopentenyl diphosphate + 2 Oxidized ferredoxin + H2O (R05884, EC 1.17.7.4). Catalysed by 4-hydroxy-3-methylbut-2-en-1-yl diphosphate reductase: ispH2 (DSM104299_04386).
8) Isopentenyl diphosphate <=> Dimethylallyl diphosphate (R01123, EC 5.3.3.2). Catalysed by isopentenyl-diphosphate Delta-isomerase: fni_1 (DSM104299_02053).

C10-C20 isoprenoid biosynthesis, bacteria (module M00364, complete in this genome)
1) Dimethylallyl diphosphate + Isopentenyl diphosphate => Geranyl diphosphate. Dimethylallyl diphosphate + Isopentenyl diphosphate <=> Diphosphate + Geranyl diphosphate (R01658, EC 2.5.1.1). Catalysed by geranylgeranyl diphosphate synthase, type II: DSM104299_03107.
2) Geranyl diphosphate + Isopentenyl diphosphate => trans,trans-Farnesyl diphosphate. Geranyl diphosphate + Isopentenyl diphosphate <=> Diphosphate + trans,trans-Farnesyl diphosphate (R02003, EC 2.5.1.10). Catalysed by geranylgeranyl diphosphate synthase, type II: DSM104299_03107.
3) trans,trans-Farnesyl diphosphate + Isopentenyl diphosphate => Geranylgeranyl diphosphate. trans,trans-Farnesyl diphosphate + Isopentenyl diphosphate <=> Diphosphate + Geranylgeranyl diphosphate (R02061, EC 2.5.1.29). Catalysed by geranylgeranyl diphosphate synthase, type II: DSM104299_03107.

Further reactions
Acetyl-CoA <=> Acetoacetyl-CoA. 2 Acetyl-CoA <=> CoA + Acetoacetyl-CoA (R00238, EC 2.3.1.9). Catalysed by acetyl-CoA C-acetyltransferase: thlA (DSM104299_00154), fadA_1 (DSM104299_00845), pcaF (DSM104299_01311), mmgA (DSM104299_01402), fadI (DSM104299_01622), bktB (DSM104299_04801).
trans-Anhydromevalonate 5-phosphate => Isopentenyl phosphate. trans-Anhydromevalonate 5-phosphate <=> Isopentenyl phosphate + CO2 (R12895, EC 4.1.1.126). Catalysed by flavin prenyltransferase: ubiX (DSM104299_02054).
1-Hydroxy-2-methyl-2-butenyl 4-diphosphate => Dimethylallyl diphosphate. Dimethylallyl diphosphate + 2 Oxidized ferredoxin + H2O <=> 1-Hydroxy-2-methyl-2-butenyl 4-diphosphate + 2 Reduced ferredoxin + 2 H+ (R08210, EC 1.17.7.4). Catalysed by 4-hydroxy-3-methylbut-2-en-1-yl diphosphate reductase: ispH2.
trans,trans-Farnesyl diphosphate => di-trans,poly-cis-Undecaprenyl diphosphate. trans,trans-Farnesyl diphosphate + 8 Isopentenyl diphosphate <=> di-trans,poly-cis-Undecaprenyl diphosphate + 8 Diphosphate (R06447, EC 2.5.1.31). Catalysed by undecaprenyl diphosphate synthase: uppS (DSM104299_02670).
trans,trans-Farnesyl diphosphate => all-trans-Heptaprenyl diphosphate. trans,trans-Farnesyl diphosphate + 4 Isopentenyl diphosphate <=> all-trans-Heptaprenyl diphosphate + 4 Diphosphate (R09247, EC 2.5.1.30). Catalysed by heptaprenyl diphosphate synthase component 2: hepT (DSM104299_05831).

Other genes on the map
DSM104299_02782: hypothetical protein [K28139; EC 1.2.1.84]

Modules complete in this genome
C10-C20 isoprenoid biosynthesis, bacteria (M00364)
C5 isoprenoid biosynthesis, non-mevalonate pathway (M00096)
